MapMan bin: Photosynthesis > photophosphorylation > linear electron flow > ferredoxin-NADP reductase (FNR) activity
Species: Oryza sativa Japonica Group
Database: MapMan bin assignment (MapMan store resource 541)
Identifier: 1.1.5.2
Parent bin: Photosynthesis > photophosphorylation > linear electron flow
Child terms with annotated genes: Photosynthesis > photophosphorylation > linear electron flow > ferredoxin-NADP reductase (FNR) activity > ferredoxin-NADP oxidoreductase (2); Photosynthesis > photophosphorylation > linear electron flow > ferredoxin-NADP reductase (FNR) activity > FNR membrane-tethering (2); Photosynthesis > photophosphorylation > linear electron flow > ferredoxin-NADP reductase (FNR) activity > regulatory protein (LIR1) of FNR activity (1)

Photosynthesis > photophosphorylation > linear electron flow > ferredoxin-NADP reductase (FNR) activity > ferredoxin-NADP oxidoreductase (2):
LFNR1, LOC4328000

Photosynthesis > photophosphorylation > linear electron flow > ferredoxin-NADP reductase (FNR) activity > FNR membrane-tethering (2):
- LOC4328925 (protein THYLAKOID RHODANESE-LIKE, chloroplastic-like)
- LOC4347935 (protein TIC 62, chloroplastic-like)

Photosynthesis > photophosphorylation > linear electron flow > ferredoxin-NADP reductase (FNR) activity > regulatory protein (LIR1) of FNR activity (1):
- LOC4326442 (light-regulated protein, chloroplastic-like)
